GMP biosynthesis in Streptomyces dysideae

Class: Purine metabolism. Proteins placed by automatic annotation (unreviewed entries).

Sub-pathway: GMP from XMP (L-Gln route)
Step 1 of 1: GMP synthase (glutamine-hydrolyzing) (EC 6.3.5.2). Genes: guaA (AQJ91_10430, A0A101V240)
  XMP + L-glutamine + ATP + H2O = GMP + L-glutamate + AMP + diphosphate + 2 H(+) [RHEA:11680]
